A KEGG organism pathway
Organism: Pectobacterium punjabense (Prokaryotes > Bacteria > Enterobacteria > Pectobacterium)
Projected from a reference pathway through KEGG orthologs, so not all of it need apply to this organism.

[Reaction sequence 1]
1) UDP-N-acetyl-alpha-D-glucosamine => UDP-3-O-(3-hydroxytetradecanoyl)-N-acetylglucosamine. (3R)-3-Hydroxytetradecanoyl-[acyl-carrier protein] + UDP-N-acetyl-alpha-D-glucosamine <=> Acyl-carrier protein + UDP-3-O-(3-hydroxytetradecanoyl)-N-acetylglucosamine (R04567, EC 2.3.1.129). Catalysed by UDP-N-acetylglucosamine acyltransferase: lpxA (E2566_05490).
2) UDP-3-O-(3-hydroxytetradecanoyl)-N-acetylglucosamine => UDP-3-O-(3-hydroxytetradecanoyl)-D-glucosamine. UDP-3-O-(3-hydroxytetradecanoyl)-N-acetylglucosamine + H2O <=> UDP-3-O-(3-hydroxytetradecanoyl)-D-glucosamine + Acetate (R04587, EC 3.5.1.108). Catalysed by UDP-3-O-[3-hydroxymyristoyl] N-acetylglucosamine deacetylase: lpxC (E2566_18130).
3) UDP-3-O-(3-hydroxytetradecanoyl)-D-glucosamine => UDP-2,3-bis(3-hydroxytetradecanoyl)glucosamine. UDP-3-O-(3-hydroxytetradecanoyl)-D-glucosamine + (3R)-3-Hydroxytetradecanoyl-[acyl-carrier protein] <=> UDP-2,3-bis(3-hydroxytetradecanoyl)glucosamine + Acyl-carrier protein (R04550, EC 2.3.1.191). Catalysed by UDP-3-O-[3-hydroxymyristoyl] glucosamine N-acyltransferase: lpxD (E2566_05480).
4) UDP-2,3-bis(3-hydroxytetradecanoyl)glucosamine => Lipid X. UDP-2,3-bis(3-hydroxytetradecanoyl)glucosamine + H2O <=> UMP + Lipid X (R04549, EC 3.6.1.54). Catalysed by UDP-2,3-diacylglucosamine hydrolase: lpxH (E2566_15170).
5) UDP-2,3-bis(3-hydroxytetradecanoyl)glucosamine + Lipid X => Lipid A disaccharide. UDP-2,3-bis(3-hydroxytetradecanoyl)glucosamine + Lipid X <=> UDP + Lipid A disaccharide (R04606, EC 2.4.1.182). Catalysed by lipid-A-disaccharide synthase: lpxB (E2566_05495).
6) Lipid A disaccharide => 2,3,2'3'-Tetrakis(3-hydroxytetradecanoyl)-D-glucosaminyl-1,6-beta-D-glucosamine 1,4'-bisphosphate. ATP + Lipid A disaccharide <=> ADP + 2,3,2'3'-Tetrakis(3-hydroxytetradecanoyl)-D-glucosaminyl-1,6-beta-D-glucosamine 1,4'-bisphosphate (R04657, EC 2.7.1.130). Catalysed by tetraacyldisaccharide 4'-kinase: lpxK (E2566_09495).
7) 2,3,2'3'-Tetrakis(3-hydroxytetradecanoyl)-D-glucosaminyl-1,6-beta-D-glucosamine 1,4'-bisphosphate => 3-Deoxy-D-manno-octulosonyl-lipid IV(A). 2,3,2'3'-Tetrakis(3-hydroxytetradecanoyl)-D-glucosaminyl-1,6-beta-D-glucosamine 1,4'-bisphosphate + CMP-3-deoxy-D-manno-octulosonate <=> 3-Deoxy-D-manno-octulosonyl-lipid IV(A) + CMP (R04658, EC 2.4.99.12). Catalysed by 3-deoxy-D-manno-octulosonic-acid transferase: E2566_20740.
8) 3-Deoxy-D-manno-octulosonyl-lipid IV(A) => KDO2-lipid IVA. 3-Deoxy-D-manno-octulosonyl-lipid IV(A) + CMP-3-deoxy-D-manno-octulosonate <=> KDO2-lipid IVA + CMP (R05074, EC 2.4.99.13). Catalysed by 3-deoxy-D-manno-octulosonic-acid transferase: E2566_20740.
9) KDO2-lipid IVA => Lauroyl-KDO2-lipid IV(A). Dodecanoyl-[acyl-carrier protein] + KDO2-lipid IVA <=> Lauroyl-KDO2-lipid IV(A) + Acyl-carrier protein (R05146, EC 2.3.1.241). Catalysed by Kdo2-lipid IVA lauroyltransferase/acyltransferase: lpxL (E2566_13095).
10) Lauroyl-KDO2-lipid IV(A) => KDO2-lipid A. Tetradecanoyl-[acp] + Lauroyl-KDO2-lipid IV(A) <=> KDO2-lipid A + Acyl-carrier protein (R05075, EC 2.3.1.243). Catalysed by lauroyl-Kdo2-lipid IVA myristoyltransferase: msbB (E2566_09805).

[Further reactions]
  1-Dephospho-KDO2-lipid A => 1-PEtN-KDO2-lipid A. Phosphatidylethanolamine + 1-Dephospho-KDO2-lipid A <=> Diacylglycerol + 1-PEtN-KDO2-lipid A (R12202, EC 2.7.8.43). Catalysed by lipid A ethanolaminephosphotransferase: eptA (E2566_19465).
  Undecaprenyl phosphate alpha-L-Ara4N + 2,3,2'3'-Tetrakis(3-hydroxytetradecanoyl)-D-glucosaminyl-1,6-beta-D-glucosamine 1,4'-bisphosphate => Lipid IIA. Undecaprenyl phosphate alpha-L-Ara4N + 2,3,2'3'-Tetrakis(3-hydroxytetradecanoyl)-D-glucosaminyl-1,6-beta-D-glucosamine 1,4'-bisphosphate <=> Lipid IIA + di-trans,poly-cis-Undecaprenyl phosphate (R09773, EC 2.4.2.43). Catalysed by 4-amino-4-deoxy-L-arabinose transferase: arnT (E2566_15095).
  Undecaprenyl phosphate alpha-L-Ara4N + Lipid IVB => Lipid IIB. Undecaprenyl phosphate alpha-L-Ara4N + Lipid IVB <=> Lipid IIB + di-trans,poly-cis-Undecaprenyl phosphate (R12207, EC 2.4.2.43). Catalysed by 4-amino-4-deoxy-L-arabinose transferase: arnT.
  KDO2-lipid IVA => (9Z)-Hexadec-9-enoyl-KDO2-lipid IV(A). Hexadecenoyl-[acyl-carrier protein] + KDO2-lipid IVA <=> (9Z)-Hexadec-9-enoyl-KDO2-lipid IV(A) + Acyl-carrier protein (R10906, EC 2.3.1.242). Catalysed by KDO2-lipid IV(A) palmitoleoyltransferase: lpxP (E2566_03825).
  (9Z)-Hexadec-9-enoyl-KDO2-lipid IV(A) => Palmitoleoyl-myristoyl-KDO2-lipid A. Tetradecanoyl-[acp] + (9Z)-Hexadec-9-enoyl-KDO2-lipid IV(A) <=> Palmitoleoyl-myristoyl-KDO2-lipid A + Acyl-carrier protein (R12197, EC 2.3.1.243). Catalysed by lauroyl-Kdo2-lipid IVA myristoyltransferase: msbB.
  Undecaprenyl phosphate alpha-L-Ara4N + KDO2-lipid A => alpha-Kdo-(2->4)-alpha-Kdo-(2->6)-[4-P-L-Ara4N]-lipid A. KDO2-lipid A + Undecaprenyl phosphate alpha-L-Ara4N <=> alpha-Kdo-(2->4)-alpha-Kdo-(2->6)-[4-P-L-Ara4N]-lipid A + di-trans,poly-cis-Undecaprenyl phosphate (R09781, EC 2.4.2.43). Catalysed by 4-amino-4-deoxy-L-arabinose transferase: arnT.
  KDO2-lipid A => KDO2-lipid A 1-diphosphate. di-trans,poly-cis-Undecaprenyl diphosphate + KDO2-lipid A <=> di-trans,poly-cis-Undecaprenyl phosphate + KDO2-lipid A 1-diphosphate (R11186, EC 2.7.4.29). Catalysed by Kdo2-lipid A phosphotransferase: E2566_08870.
  KDO2-lipid A => PEtN-KDO2-lipid A. Phosphatidylethanolamine + KDO2-lipid A <=> 1,2-Diacyl-sn-glycerol + PEtN-KDO2-lipid A (R11204, EC 2.7.8.42). Catalysed by KDO II ethanolaminephosphotransferase: eptB (E2566_21345).
  KDO2-lipid A => KDO2-lipid A 1-(2-aminoethyl diphosphate). Phosphatidylethanolamine + KDO2-lipid A <=> Diacylglycerol + KDO2-lipid A 1-(2-aminoethyl diphosphate) (R11555, EC 2.7.8.43). Catalysed by lipid A ethanolaminephosphotransferase: eptA.
  KDO2-lipid A 1-(2-aminoethyl diphosphate) => KDO2-lipid A 1,4'-bis(2-aminoethyl diphosphate). Phosphatidylethanolamine + KDO2-lipid A 1-(2-aminoethyl diphosphate) <=> Diacylglycerol + KDO2-lipid A 1,4'-bis(2-aminoethyl diphosphate) (R11557, EC 2.7.8.43). Catalysed by lipid A ethanolaminephosphotransferase: eptA.
  Octadecanoyl-[acyl-carrier protein] + H. pylori KDO2-lipid IVA <=> Stearoyl-KDO2-lipid IVA + Acyl-carrier protein (R12193, EC 2.3.1.-). Catalysed by Kdo2-lipid IVA lauroyltransferase/acyltransferase: lpxL.
  3-Deoxy-D-manno-octulosonyl-lipid IV(A) + CMP-3-deoxy-D-manno-octulosonate <=> Di[3-deoxy-D-manno-octulosonyl]-lipid IV(A) + CMP (R06285, EC 2.4.99.13). Catalysed by 3-deoxy-D-manno-octulosonic-acid transferase: E2566_20740.

[Other genes on the map]
  E2566_20625: phospholipid:lipid
  rfaC (E2566_20680): lipopolysaccharide heptosyltransferase RfaC [K02841; EC 2.4.99.23]
  rfaF (E2566_20675): ADP-heptose--LPS heptosyltransferase RfaF [K02843; EC 2.4.99.24]
  rfaQ (E2566_20690): lipopolysaccharide core heptosyltransferase RfaQ [K02849; EC 2.4.99.25]
  E2566_20695: glycosyltransferase family 1 protein [K02844; EC 2.4.1.-]
  waaO (E2566_20700): lipopolysaccharide 3-alpha-galactosyltransferase [K03275; EC 2.4.1.-]
  E2566_20705: lipopolysaccharide 1,2-glucosyltransferase [K03279; EC 2.4.1.58]
  E2566_20685: O-antigen ligase domain-containing protein [K02847; EC 2.4.99.26]

The pathway described above: Lipopolysaccharide biosynthesis - Pectobacterium punjabense
KEGG pathway ppuj00540
Class: Metabolism > Glycan biosynthesis and metabolism

[Modules complete in this genome]
  KDO2-lipid A biosynthesis, Raetz pathway, LpxL-LpxM type (M00060)
